Tetrahydrofolate biosynthesis in Polynucleobacter campilacus

Class: Cofactor biosynthesis. Proteins placed by automatic annotation (unreviewed entries).

Sub-pathway: 7,8-dihydrofolate from 2-amino-4-hydroxy-6-hydroxymethyl-7,8-dihydropteridine diphosphate and 4-aminobenzoate
Step 1 of 2: dihydropteroate synthase (EC 2.5.1.15). Genes: CBI31_03595 (A0A254PUP2)
  (7,8-dihydropterin-6-yl)methyl diphosphate + 4-aminobenzoate = 7,8-dihydropteroate + diphosphate [RHEA:19949]
Step 2 of 2: tetrahydrofolate synthase (EC 6.3.2.17); dihydrofolate synthase (EC 6.3.2.12). Genes: CBI31_09820 (A0A254PRA0)
  (6S)-5,6,7,8-tetrahydrofolyl-(gamma-L-Glu)(n) + L-glutamate + ATP = (6S)-5,6,7,8-tetrahydrofolyl-(gamma-L-Glu)(n+1) + ADP + phosphate + H(+) [RHEA:10580]
  7,8-dihydropteroate + L-glutamate + ATP = 7,8-dihydrofolate + ADP + phosphate + H(+) [RHEA:23584]
  10-formyltetrahydrofolyl-(gamma-L-Glu)(n) + L-glutamate + ATP = 10-formyltetrahydrofolyl-(gamma-L-Glu)(n+1) + ADP + phosphate + H(+) [RHEA:51904]
  (6R)-5,10-methylenetetrahydrofolyl-(gamma-L-Glu)(n) + L-glutamate + ATP = (6R)-5,10-methylenetetrahydrofolyl-(gamma-L-Glu)(n+1) + ADP + phosphate + H(+) [RHEA:51912]

Sub-pathway: 5,6,7,8-tetrahydrofolate from 7,8-dihydrofolate
Step 1 of 1: dihydrofolate reductase (EC 1.5.1.3). Genes: CBI31_00350 (A0A254Q760)
  (6S)-5,6,7,8-tetrahydrofolate + NADP(+) = 7,8-dihydrofolate + NADPH + H(+) [RHEA:15009]

Not placed at a step:
Other members. Genes: CBI31_04840 (A0A254Q2J3)
